A KEGG organism pathway
Organism: Neptunomonas concharum (Prokaryotes > Bacteria > other Gammaproteobacteria > Neptunomonas)
Derived from the reference map by orthology, which does not show that the pathway is active here.

Reaction sequence 1 (genes listed for only part of it):
Step 1: D-Mannose => D-Mannose 6-phosphate. Reaction R01326. No gene is listed for this step.
Step 2: D-Mannose 6-phosphate <=> D-Mannose 1-phosphate (R01818, EC 5.4.2.8). Catalysed by phosphomannomutase / phosphoglucomutase: F0U83_14840.
Step 3: D-Mannose 1-phosphate => GDP-mannose. GTP + D-Mannose 1-phosphate <=> Diphosphate + GDP-mannose (R00885, EC 2.7.7.13). Catalysed by mannose-1-phosphate guanylyltransferase: F0U83_04320.

Further reactions:
D-Fructose 6-phosphate => D-Fructose 1,6-bisphosphate. ATP + D-Fructose 6-phosphate <=> ADP + D-Fructose 1,6-bisphosphate (R00756, EC 2.7.1.11). Catalysed by 6-phosphofructokinase 1: pfkA (F0U83_14735).
D-Fructose 1,6-bisphosphate => D-Fructose 6-phosphate. D-Fructose 1,6-bisphosphate + H2O <=> D-Fructose 6-phosphate + Orthophosphate (R00762, EC 3.1.3.11). Catalysed by fructose-1,6-bisphosphatase I: F0U83_13030.
D-Fructose 1,6-bisphosphate <=> D-Glyceraldehyde 3-phosphate. D-Fructose 1,6-bisphosphate <=> Glycerone phosphate + D-Glyceraldehyde 3-phosphate (R01068, EC 4.1.2.13). Catalysed by fructose-bisphosphate aldolase, class II: F0U83_01525.
D-Glyceraldehyde 3-phosphate <=> Glycerone phosphate (R01015, EC 5.3.1.1). Catalysed by triosephosphate isomerase (TIM): F0U83_15265.
D-Fructose 1-phosphate <=> Glycerone phosphate + D-Glyceraldehyde (R02568, EC 4.1.2.13). Catalysed by fructose-bisphosphate aldolase, class II: F0U83_01525.

Name of this pathway: Fructose and mannose metabolism - Neptunomonas concharum
KEGG pathway ncu00051
Class: Metabolism > Carbohydrate metabolism
